Organism: Loktanella salsilacus. Proteins placed by automatic annotation (unreviewed entries).

Sub-pathway: sulfite from sulfate
Step 1 of 3: sulfate adenylyltransferase (EC 2.7.7.4); adenylyl-sulfate kinase (EC 2.7.1.25). Genes: cysC (SAMN04488004_11616, A0A1I4H7I9)
  sulfate + ATP + H(+) = adenosine 5'-phosphosulfate + diphosphate [RHEA:18133]
  adenosine 5'-phosphosulfate + ATP = 3'-phosphoadenylyl sulfate + ADP + H(+) [RHEA:24152]

Pathway: hydrogen sulfide biosynthesis (sulfur metabolism) in Loktanella salsilacus.
